Organism: Solanum lycopersicum
Source: TomatoCyc table of 20230103 (computationally predicted pathway/genome database)

Reactions in order:
1. coenzyme A + propanoate + ATP => propanoyl-CoA + diphosphate + AMP (EC 6.2.1.17)
   no enzyme is linked to this step in the database
2. propanoyl-CoA + an oxidized electron-transfer flavoprotein + H+ => acryloyl-CoA + a reduced electron-transfer flavoprotein (EC 1.3.8.1)
   no enzyme is linked to this step in the database
3. acryloyl-CoA + H2O <=> 3-hydroxypropanoyl-CoA (EC 4.2.1.116)
   no enzyme is linked to this step in the database
4. 3-hydroxypropanoyl-CoA + H2O => H+ + 3-hydroxypropanoate + coenzyme A (EC 3.1.2.4)
   no enzyme is linked to this step in the database
5. 3-hydroxypropanoate + NAD+ => 3-oxopropanoate + NADH + H+ (EC 1.1.1.59)
   no enzyme is linked to this step in the database
6. 3-oxopropanoate + L-alanine => β-alanine + pyruvate (EC 2.6.1.18)
   no enzyme is linked to this step in the database

This is the pathway β-alanine biosynthesis II

Identifier: PWY-3941
Synonyms: β-alanine biosynthesis from proprionate
Pathway class: β Alanine Biosynthesis
Evidence in the reference record: curator inference

Summary (from the reference record of this pathway):
General information: The existence of a biosynthetic pathway from propionate leading to the formation of β-alanine has been shown to exist in bacteria and plants [PMID 13905315]. In several plants, the synthesis of β-alanine from propionate has been shown by radiotracer ([14C]-propionate) experiments [PMID 13905315]. The exact intermediate steps of the biosynthesis are uncertain and almost no enzyme information is available for this pathway at the time of this review.
